Ubiquinone biosynthesis in Methyloversatilis RAC08

Genome GCF_001713355.1 (Betaproteobacteria); 8 of 9 orthologous groups present.

- UbiC, Chorismate lyase (COG3161; EC 4.1.3.40): BSY238_RS13540 (WP_069039605.1, 181 aa)
  chorismate = 4-hydroxybenzoate + pyruvate
- UbiA, 4-hydroxybenzoate polyprenyltransferase (COG0382; EC 2.5.1.39): BSY238_RS05315 (WP_069038220.1, 515 aa), BSY238_RS12230 (WP_083224040.1, 293 aa), BSY238_RS13545 (WP_069039606.1, 287 aa), BSY238_RS14165 (WP_069039707.1, 288 aa)
  an all-trans-polyprenyl diphosphate + 4-hydroxybenzoate = a 4-hydroxy-3-(all-trans-polyprenyl)benzoate + diphosphate
- UbiD, 3-polyprenyl-4-hydroxybenzoate decarboxylase catalytic subunit (COG0043; EC 4.1.1.98): BSY238_RS13620 (WP_069040688.1, 497 aa)
  a 4-hydroxy-3-(all-trans-polyprenyl)benzoate + H(+) = a 2-(all-trans-polyprenyl)phenol + CO2
- UbiX, 3-polyprenyl-4-hydroxybenzoate decarboxylase partner subunit (COG0163; EC 2.5.1.129): BSY238_RS08495 (WP_069038748.1, 210 aa)
  dimethylallyl phosphate + FMNH2 = prenylated FMNH2 + phosphate
- UbiH, 2-polyprenyl-6-methoxyphenol hydroxylase (COG0654; EC 1.14.13.240): BSY238_RS12015 (WP_069039350.1, 388 aa), BSY238_RS13730 (WP_069039637.1, 391 aa)
  a 2-(all-trans-polyprenyl)phenol + NADPH + O2 + H(+) = a 3-(all-trans-polyprenyl)benzene-1,2-diol + NADP(+) + H2O
- AarF, Probable protein kinase of UbiI (COG0661): BSY238_RS08365 (WP_069038728.1, 507 aa)
- UbiG, 2-polyprenyl-6-hydroxyphenol methylase (COG2227; EC 2.1.1.222): BSY238_RS05215 (WP_069038204.1, 214 aa), BSY238_RS09925 (WP_190295004.1, 319 aa), BSY238_RS12190 (WP_069039376.1, 232 aa), BSY238_RS14400 (WP_083224160.1, 210 aa), BSY238_RS15255 (WP_069039897.1, 235 aa), BSY238_RS16680 (WP_069040757.1, 711 aa), BSY238_RS17860 (WP_069040333.1, 183 aa)
  a 3-(all-trans-polyprenyl)benzene-1,2-diol + S-adenosyl-L-methionine = a 2-methoxy-6-(all-trans-polyprenyl)phenol + S-adenosyl-L-homocysteine + H(+)
- COQ7, Demethoxyubiquinone hydroxylase (COG2941; EC 1.14.99.60): BSY238_RS07080 (WP_069038508.1, 207 aa), BSY238_RS10380 (WP_223300090.1, 312 aa)
  a 5-methoxy-2-methyl-3-(all-trans-polyprenyl)benzene-1,4-diol + AH2 + O2 = a 3-demethylubiquinol + A + H2O
Not found in this genome: COQ4 (COG5031)
